Cc2d1a
Organism: Rattus norvegicus (translated from human by orthology)
Evidence: text mining, prediction, high-throughput screens or automatic expansion of pathway diagrams; not curated as such by hand
Identifier: Q66HA5
Protein name: Coiled-coil and C2 domain-containing protein 1A

Text-mined or predicted regulation:
1. Transcription factors without a cited paper, each regulates transcription of Cc2d1a: E2f4, Egr1, Ets1, Fos [PAZAR, DoRothEA confidence D]; E2f6 [ENCODE-proximal]; Nfya, Nfyb, Six5, Zkscan1 [ReMap, DoRothEA confidence D]
2. Phosphorylation at Thr91 by Nek3 [PhosphoNetworks]